Path2Models BMID000000141591: Tryptophan metabolism
Organism: Rickettsia montanensis (strain OSU 85-930)
2 reactions and 2 genes.
The model assigns no subsystems; reactions are grouped by the KEGG pathway of their KEGG reaction, so a group may be only a fragment of its pathway. Arrows are two-way because the pipeline did not curate directions.

1. Acetyl-CoA:acetyl-CoA C-acetyltransferase, EC 2.3.1.16, 2.3.1.9
   CoA + acetoacetyl-CoA(4-) <-> 2 acetyl-CoA(4-)  (intracellular)
   Genes: MCI_02925

2. 2-oxoadipate dehydrogenase complex, EC 1.2.1.52, 1.2.4.2, 1.8.1.4, 2.3.1.61
   CoA + 2-oxoadipate(2-) + NAD(+) <-> NADH(2-) + CO(2) + glutaryl-CoA(5-)  (intracellular)
   Genes: MCI_05375